FAD biosynthesis in Segetibacter aerophilus

Class: Cofactor biosynthesis. Proteins placed by automatic annotation (unreviewed entries).

Sub-pathway: FAD from FMN
Step 1 of 1: FAD synthase (EC 2.7.7.2); riboflavin kinase (EC 2.7.1.26). Genes: ribF (SAE01_10920, A0A512B9F0)
  FMN + ATP + H(+) = FAD + diphosphate [RHEA:17237]
  riboflavin + ATP = FMN + ADP + H(+) [RHEA:14357]
